Organism: Actinotalea JY-7876, genome GCF_014042015.1 (Actinomycetota); 6 of 9 orthologous groups of one pathway present.

- SecA, Preprotein translocase subunit SecA (COG0653): H2O74_RS11535 (WP_182111718.1, 982 aa)
- SecB, Preprotein translocase subunit SecB (COG1952): H2O74_RS03390 (WP_182113128.1, 152 aa)
- SecE, Preprotein translocase subunit SecE (COG0690): H2O74_RS13520 (WP_182112053.1, 94 aa)
- SecY, Preprotein translocase subunit SecY (COG0201): H2O74_RS13355 (WP_182112023.1, 432 aa)
- Srp, Signal recognition particle GTPase Srp/Ffh (COG0541): H2O74_RS05920 (WP_182113555.1, 533 aa)
- FtsY, Signal recognition particle GTPase FtsY (COG0552): H2O74_RS05900 (WP_182113551.1, 407 aa)
Not found in this genome: SecG (COG1314), YidC (COG0706), Oxa1 (COG1422)

Pathway or system: Sec pathway.
